Organism: Selaginella moellendorffii
Source: MapMan bin assignment (PLAZA 5.0)

Kinase (1):
SMO356G0428

Dehydrogenase (1):
SMO119G0035

Lysine (6):
SMO116G0240, SMO118G0282, SMO164G0037, SMO239G0205, SMO301G0021, SMO347G0499

Bifunctional homoserine dehydrogenase and kinase (1):
SMO358G0576

Homoserine kinase (2):
SMO351G0181, SMO231G0001

Methionine (23):
SMO116G0473 SMO116G0476 SMO117G0009 SMO146G0056 SMO147G0350 SMO172G0224 SMO217G0008 SMO217G0013 SMO301G0051 SMO340G0029 SMO340G0152 SMO340G0231 SMO347G0239 SMO347G0468 SMO347G0548 SMO351G0107 SMO351G0575 SMO356G0232 SMO356G0408 SMO356G0618 SMO358G0226 SMO367G0464 SMO367G0635

Threonine (1):
SMO114G0088

Isoleucine (12):
SMO301G0008, SMO270G0088, SMO306G0037, SMO361G0245, SMO169G0200, SMO361G0819, SMO364G0385, SMO144G0016, SMO298G0030, SMO118G0217, SMO367G1060, SMO304G0118

MapMan bin: Amino acid metabolism > biosynthesis > aspartate family > aspartate-derived amino acids
Identifier: 4.1.2.2
Parent bin: Amino acid metabolism > biosynthesis > aspartate family
Child terms with annotated genes: Amino acid metabolism > biosynthesis > aspartate family > aspartate-derived amino acids > aspartate kinase (1); Amino acid metabolism > biosynthesis > aspartate family > aspartate-derived amino acids > aspartate-semialdehyde dehydrogenase (1); Amino acid metabolism > biosynthesis > aspartate family > aspartate-derived amino acids > lysine (6); Amino acid metabolism > biosynthesis > aspartate family > aspartate-derived amino acids > bifunctional homoserine dehydrogenase and aspartate kinase (1); Amino acid metabolism > biosynthesis > aspartate family > aspartate-derived amino acids > homoserine kinase (2); Amino acid metabolism > biosynthesis > aspartate family > aspartate-derived amino acids > methionine (23); Amino acid metabolism > biosynthesis > aspartate family > aspartate-derived amino acids > threonine (1); Amino acid metabolism > biosynthesis > aspartate family > aspartate-derived amino acids > isoleucine (12)
